Organism: Pararcticibacter amylolyticus. Proteins placed by automatic annotation (unreviewed entries).

Member: aldose 1-epimerase (EC 5.1.3.3). Genes: DDR33_23195 (A0A2U2PAA8), DDR33_21405 (A0A2U2PBA2)
  alpha-D-glucose = beta-D-glucose [RHEA:10264]

Pathway: hexose metabolism (carbohydrate metabolism) in Pararcticibacter amylolyticus.
